Gluconeogenesis in Oceanospirillum linum

Class: Carbohydrate biosynthesis. Proteins placed by automatic annotation (unreviewed entries).

Member: pyruvate, water dikinase (EC 2.7.9.2). Genes: BTA35_0205540 (A0A1T1HCF0)
  pyruvate + ATP + H2O = phosphoenolpyruvate + AMP + phosphate + 2 H(+) [RHEA:11364]
Member: glucose-6-phosphate isomerase (EC 5.3.1.9). Genes: pgi (BTA35_0216155, A0A1T1H7W0)
  alpha-D-glucose 6-phosphate = beta-D-fructose 6-phosphate [RHEA:11816]
Member: triose-phosphate isomerase (EC 5.3.1.1). Genes: tpiA (BTA35_0214710, A0A1T1H8X5)
  D-glyceraldehyde 3-phosphate = dihydroxyacetone phosphate [RHEA:18585]
Member: phosphoenolpyruvate carboxykinase (ATP) (EC 4.1.1.49). Genes: pckA (BTA35_0204975, A0A1T1HG80)
  oxaloacetate + ATP = phosphoenolpyruvate + ADP + CO2 [RHEA:18617]
